A KEGG organism pathway
Organism: Macrotis lagotis (bilby) (Eukaryotes > Animals > Mammals > other Metatheria)
The steps and any description are KEGG's general ones. This genome's genes are matched to them by orthology.
Only part of this genome's gene assignments is listed here.

[Interactions and regulation (reference wiring, genes placed by orthology)]
* NTNG1 binds LRRC4C.
* NTN1 activates DCC and the complex of DCC + UNC5D group (UNC5D, UNC5A, UNC5C, UNC5B).
* DCC activates PLCG1/PLCG2.
* DCC activates PTK2 by phosphorylation.
* DCC binds NCK1.
* NCK1 binds PAK1 group (PAK1, PAK2, PAK3, PAK6).
* PTK2 activates FYN and SRC.
* SRC activates RAC1/RAC2/RAC3 and CDC42.
* CDC42 activates PAK1 group and ABLIM3/ABLIM2.
* RAC1/RAC2/RAC3 activates PAK1 group and ABLIM3/ABLIM2.
* FYN activates RAC1/RAC2/RAC3 and CDC42.
* FYN inhibits RHOA.
* RHOA activates ROCK1/ROCK2.
* PLCG1/PLCG2 indirectly activates Calcium cation.
* Calcium cation activates PPP3CC group (PPP3CC, PPP3CA, PPP3CB, PPP3R1).
* PPP3CC group activates NFATC2/NFATC3/NFATC4 by dephosphorylation.
* RGMA activates NEO1.
* NEO1 activates PTK2.
* NEO1 binds ARHGEF12.
* PTK2 indirectly activates RHOA.
* ROCK1/ROCK2 activates MYL5/MYL9 by phosphorylation.
* PTK2 activates DCC and UNC5D group by phosphorylation.
* UNC5D group binds PTPN11/141515978 [PTPN11].
* SRC activates DCC and UNC5D group by phosphorylation.
* EFNA2 group (EFNA2, EFNA5, EFNA1, EFNA3, EFNA4) activates RASA1, FYN and EPHA1 group (EPHA1, EPHA2, EPHA8, 141491396 [EPHA6]).
* EPHA1 group activates ABL1 and RASA1.
* RASA1 inhibits HRAS/KRAS/NRAS.
* HRAS/KRAS/NRAS indirectly activates MAPK3/MAPK1.
* ABL1 activates ENAH.
* EFNB2/EFNB1/EFNB3 activates EPHB1/EPHB2/EPHB4.
* EFNB2/EFNB1/EFNB3 binds RGS3.
* RGS3 inhibits GNAI3/GNAI1/GNAI2.
* EPHB1/EPHB2/EPHB4 activates ABL1 and RASA1.
* CXCL12 activates CXCR4.
* CXCR4 activates GNAI3/GNAI1/GNAI2.
* SLIT1 activates ROBO1.
* ROBO1 activates PAK1 group.
* PAK1 group activates RAC1/RAC2/RAC3.
* SLIT2 activates ROBO1.
* ROBO3 inhibits ROBO1.
* ABL1 activates ENAH and ROBO1 by phosphorylation.
* SEMA3C group (SEMA3C, SEMA3D, SEMA3F, SEMA3B, SEMA3G) activates NRP1.
* L1CAM activates NRP1.
* RRAS activates RHOA.
* RHOA indirectly activates RAF1.
* FES/141498764 [FES] activates PLXNA4 group (PLXNA4, PLXNA1, PLXNA3, PLXNA2) and DPYSL2 by phosphorylation.
* PLXNA4 group activates RAC1/RAC2/RAC3.
* PLXNA4 group binds NRP1.
* PAK1 group activates LIMK1/LIMK2 by phosphorylation.
* LIMK1/LIMK2 inhibits CFL2 by phosphorylation.
* FYN activates PLXNA4 group and CDK5 by phosphorylation.
* CDK5 activates DPYSL2 by phosphorylation.
* RHOD binds PLXNA4 group.
* GSK3B activates DPYSL2 by phosphorylation.
* SEMA7A activates PLXNC1 and ITGB1/141504164 [ITGB1].
* ITGB1/141504164 [ITGB1] indirectly activates PTK2.
* PTK2 indirectly activates MAPK3/MAPK1.
* ARHGEF12 activates RHOA.
* SHH activates PTCH1 and BOC.
* PTCH1 activates SMO.
* SMO activates PRKCA.
* SMO indirectly activates Calcium cation.
* Calcium cation activates PRKCA.
* PRKCA activates ILK by phosphorylation.
* BOC activates SMO.
* SMO indirectly activates FYN/SRC by phosphorylation.
* WNT5B activates FZD3 and RYK.
* RYK indirectly activates Calcium cation.
* Calcium cation activates CAMK2B group (CAMK2B, CAMK2A, CAMK2D, CAMK2G).
* FZD3 indirectly activates Calcium cation.
* WNT4 activates FZD3.
* FZD3 indirectly activates PIK3CA group (PIK3CA, PIK3CB, PIK3CD, PIK3R1, PIK3R2, PIK3R3).
* PIK3CA group indirectly activates PDPK1.
* PDPK1 indirectly activates the complex of PRKCZ + PARD6A/PARD6G/PARD6B + PARD3.
* The complex of PRKCZ + PARD6A/PARD6G/PARD6B + PARD3 inhibits GSK3B by phosphorylation.
* The complex of BMPR1B + BMPR2 activates LIMK1.
* LIMK1 inhibits CFL2 by phosphorylation.
* TRPC1/TRPC3 activates BMPR2.
* PPP3CC group activates SSH2/SSH1/SSH3.
* SSH2/SSH1/SSH3 activates CFL2 by dephosphorylation.
* PARD3 binds the complex of PRKCZ + PARD6A/PARD6G/PARD6B.

[Genes]
* WNT4 (141509017): wingless-type MMTV integration site family, member 4 [K00408]
* WNT5B (141493523): wingless-type MMTV integration site family, member 5 [K00444]
* PIK3CA (141490744): phosphatidylinositol-4,5-bisphosphate 3-kinase catalytic subunit alpha/beta/delta [K00922; EC 2.7.1.153]
* PIK3CB (141507321): phosphatidylinositol-4,5-bisphosphate 3-kinase catalytic subunit alpha/beta/delta [K00922; EC 2.7.1.153]
* PIK3CD (141509177): phosphatidylinositol-4,5-bisphosphate 3-kinase catalytic subunit alpha/beta/delta [K00922; EC 2.7.1.153]
* PLCG1 (141505798): phosphatidylinositol phospholipase C, gamma-1 [K01116; EC 3.1.4.11]
* CDK5 (141492724): cyclin-dependent kinase 5 [K02090; EC 2.7.11.22]
* FZD3 (141504286): frizzled 3 [K02329]
* PIK3R1 (141498262): phosphoinositide-3-kinase regulatory subunit alpha/beta/delta [K02649]
* PIK3R2 (141501125): phosphoinositide-3-kinase regulatory subunit alpha/beta/delta [K02649]
* PIK3R3 (141512534): phosphoinositide-3-kinase regulatory subunit alpha/beta/delta [K02649]
* PRKCA (141514180): classical protein kinase C alpha type [K02677; EC 2.7.11.13]
* HRAS (141518566): GTPase HRas [K02833]
* GSK3B (141507171): glycogen synthase kinase 3 beta [K03083; EC 2.7.11.26]
* CXCR4 (141507433): C-X-C chemokine receptor type 4 [K04189]
* PARD3 (141492638): partitioning defective protein 3 [K04237]
* PPP3CC (141504253): serine/threonine-protein phosphatase 2B catalytic subunit [K04348; EC 3.1.3.16]
* PPP3CA (141517271): serine/threonine-protein phosphatase 2B catalytic subunit [K04348; EC 3.1.3.16]
* PPP3CB (141520903): serine/threonine-protein phosphatase 2B catalytic subunit [K04348; EC 3.1.3.16]
* RASA1 (141503271): Ras GTPase-activating protein 1 [K04352]
* RAF1 (141496234): RAF proto-oncogene serine/threonine-protein kinase [K04366; EC 2.7.11.1]
* MAPK3 (141495705): mitogen-activated protein kinase 1/3 [K04371; EC 2.7.11.24]
* MAPK1 (141502056): mitogen-activated protein kinase 1/3 [K04371; EC 2.7.11.24]
* RAC1 (141498518): Ras-related C3 botulinum toxin substrate 1 [K04392]
* CDC42 (141509018): cell division control protein 42 [K04393]
* PAK1 (141508382): p21-activated kinase 1 [K04409; EC 2.7.11.1]
* PAK2 (141507274): p21-activated kinase 2 [K04410; EC 2.7.11.1]
* RHOA (141495984): Ras homolog gene family, member A [K04513]
* ROCK1 (141503466): Rho-associated protein kinase 1 [K04514; EC 2.7.11.39]
* CAMK2B (141504792): calcium/calmodulin-dependent protein kinase (CaM kinase) II [K04515; EC 2.7.11.17]
* CAMK2A (141506144): calcium/calmodulin-dependent protein kinase (CaM kinase) II [K04515; EC 2.7.11.17]
* CAMK2D (141517545): calcium/calmodulin-dependent protein kinase (CaM kinase) II [K04515; EC 2.7.11.17]
* CAMK2G (141520916): calcium/calmodulin-dependent protein kinase (CaM kinase) II [K04515; EC 2.7.11.17]
* GNAI3 (141488353): guanine nucleotide-binding protein G(i) subunit alpha [K04630]
* GNAI1 (141493117): guanine nucleotide-binding protein G(i) subunit alpha [K04630]
* GNAI2 (141496010): guanine nucleotide-binding protein G(i) subunit alpha [K04630]
* BMPR2 (141491057): bone morphogenetic protein receptor type-2 [K04671; EC 2.7.11.30]
* TRPC1 (141490837): transient receptor potential cation channel subfamily C member 1 [K04964]
* TRPC3 (141519072): transient receptor potential cation channel subfamily C member 3 [K04966]
* MET (141493028): proto-oncogene tyrosine-protein kinase Met [K05099; EC 2.7.10.1]
* EPHA1 (141492813): Eph receptor A1 [K05102; EC 2.7.10.1]
* EPHA2 (141509093): Eph receptor A2 [K05103; EC 2.7.10.1]
* 141491396: ephrin type-A receptor 6 [K05107; EC 2.7.10.1]
* EPHA8 (141491103): Eph receptor A8 [K05109; EC 2.7.10.1]
* EPHB1 (141507295): Eph receptor B1 [K05110; EC 2.7.10.1]
* EPHB2 (141509012): Eph receptor B2 [K05111; EC 2.7.10.1]
* EPHB4 (141514487): Eph receptor B4 [K05113; EC 2.7.10.1]
* RYK (141507289): RYK receptor-like tyrosine kinase [K05128; EC 2.7.10.1]
* EFNA2 (141500954): ephrin-A [K05462]
* EFNA5 (141501339): ephrin-A [K05462]
* EFNA1 (141513482): ephrin-A [K05462]
* EFNA3 (141513485): ephrin-A [K05462]
* EFNA4 (141513486): ephrin-A [K05462]
* EFNB2 (141491258): ephrin-B [K05463]
* EFNB1 (141498299): ephrin-B [K05463]
* EFNB3 (141514584): ephrin-B [K05463]
* FYN (141487819): tyrosine-protein kinase Fyn [K05703; EC 2.7.10.2]
* SRC (141505773): tyrosine-protein kinase Src [K05704; EC 2.7.10.2]
* ITGB1 (141492634): integrin beta 1 [K05719]
* 141504164: integrin beta 1 [K05719]
* PTK2 (141499941): focal adhesion kinase 1 [K05725; EC 2.7.10.2]
* PAK3 (141498027): p21-activated kinase 3 [K05733; EC 2.7.11.1]
* PAK6 (141522027): p21-activated kinase 6 [K05735; EC 2.7.11.1]
* LIMK1 (141488922): LIM domain kinase 1 [K05743; EC 2.7.11.1]
* LIMK2 (141501946): LIM domain kinase 2 [K05744; EC 2.7.11.1]
* ENAH (141513196): enabled [K05746]
* CFL2 (141506502): cofilin [K05765]
* SSH2 (141488767): protein phosphatase slingshot [K05766; EC 3.1.3.16, 3.1.3.48]
* SSH1 (141501782): protein phosphatase slingshot [K05766; EC 3.1.3.16, 3.1.3.48]
* SSH3 (141518695): protein phosphatase slingshot [K05766; EC 3.1.3.16, 3.1.3.48]
* PLCG2 (141504622): phosphatidylinositol phospholipase C, gamma-2 [K05859; EC 3.1.4.11]
* PARD6A (141499626): partitioning defective protein 6 [K06093]
* PARD6G (141501253): partitioning defective protein 6 [K06093]
* PARD6B (141504879): partitioning defective protein 6 [K06093]
* PTCH1 (141501261): patched 1 [K06225]
* SMO (141492955): smoothened [K06226]
* PPP3R1 (141502669): serine/threonine-protein phosphatase 2B regulatory subunit [K06268]
* ILK (141508658): integrin-linked kinase [K06272; EC 2.7.11.1]
* PDPK1 (141495533): 3-phosphoinositide dependent protein kinase-1 [K06276; EC 2.7.11.1]
* 141501059: semaphorin 4 [K06521]
* 141501316: semaphorin 4 [K06521]
* SEMA4C (141504774): semaphorin 4 [K06521]
* SEMA4A (141513437): semaphorin 4 [K06521]
* SEMA4F (141518195): semaphorin 4 [K06521]
* SEMA4G (141521382): semaphorin 4 [K06521]
* SEMA7A (141520826): semaphorin 7 [K06529]
* L1CAM (141497776): L1 cell adhesion molecule [K06550]
* PLXNC1 (141512251): plexin C [K06572]
* ABL1 (141505244): abelson tyrosine-protein kinase 1 [K06619; EC 2.7.10.2]
* NRP1 (141492635): neuropilin 1 [K06724]
* ROBO1 (141491368): roundabout, axon guidance receptor 1 [K06753]
* ROBO3 (141508105): roundabout, axon guidance receptor 3 [K06755]
* DCC (141499060): deleted in colorectal carcinoma [K06765]
* NEO1 (141520810): neogenin [K06766]
* PLXNA4 (141492926): plexin A [K06820]
* PLXNA1 (141496189): plexin A [K06820]
* PLXNA3 (141503473): plexin A [K06820]
* PLXNA2 (141513079): plexin A [K06820]
* SLIT1 (141521095): slit 1 [K06838]
* SLIT2 (141518052): slit 2 [K06839]
* SEMA3C (141493123): semaphorin 3 [K06840]
* SEMA3D (141493136): semaphorin 3 [K06840]
* SEMA3F (141496008): semaphorin 3 [K06840]
* SEMA3B (141496011): semaphorin 3 [K06840]
* SEMA3G (141496065): semaphorin 3 [K06840]
* SEMA5A (141503014): semaphorin 5 [K06841]
* SEMA5B (141507217): semaphorin 5 [K06841]
* SEMA6C (141488596): semaphorin 6 [K06842]
* SEMA6A (141499815): semaphorin 6 [K06842]
* SEMA6B (141500625): semaphorin 6 [K06842]
* SEMA6D (141521818): semaphorin 6 [K06842]
* NTN1 (141514636): netrin 1 [K06843]
* NTN3 (141495747): netrin 3 [K06844]
* 141496209: netrin 4 [K06845]
* NTN4 (141515221): netrin 4 [K06845]
* PTPN11 (141501625): tyrosine-protein phosphatase non-receptor type 11 isoform X1 [K07293; EC 3.1.3.48]
* 141515978: LOW QUALITY PROTEIN: tyrosine-protein phosphatase non-receptor type 11-like [K07293; EC 3.1.3.48]
* NCK1 (141507307): NCK adaptor protein 1 [K07365]
* ABLIM3 (141505992): actin-binding LIM protein [K07520]
* ABLIM2 (141518122): actin-binding LIM protein [K07520]
* UNC5D (141503405): netrin receptor unc-5 [K07521]
* UNC5A (141505962): netrin receptor unc-5 [K07521]
* UNC5C (141517235): netrin receptor unc-5 [K07521]
* UNC5B (141520868): netrin receptor unc-5 [K07521]
* NTNG1 (141488320): netrin-G1 [K07522]
* LRRC4C (141516544): netrin-G1 ligand [K07523]
* RGS3 (141505358): regulator of G-protein signalling 3 [K07524]
* 141498764: tyrosine-protein kinase Fes/Fps [K07527; EC 2.7.10.2]
* FES (141521461): tyrosine-protein kinase Fes/Fps [K07527; EC 2.7.10.2]
* DPYSL2 (141494010): dihydropyrimidinase-related protein 2 [K07528]
* RHOD (141518701): Ras homolog gene family, member D [K07530]
* ARHGEF12 (141507538): Rho guanine nucleotide exchange factor 12 [K07532]
* KRAS (141493218): GTPase KRas [K07827]
* NRAS (141488434): GTPase NRas [K07828]
* RRAS (141509875): Ras-related protein R-Ras [K07829]
* RAC2 (141515365): Ras-related C3 botulinum toxin substrate 2 [K07860]
* RAC3 (141514228): Ras-related C3 botulinum toxin substrate 3 [K07861]
* CXCL12 (141520803): C-X-C motif chemokine 12 [K10031]
* SHH (141493729): sonic hedgehog [K11988]
* MYL5 (141518254): myosin regulatory light chain 5 [K12753]
* MYL9 (141505818): myosin regulatory light chain 9 [K12755]
* BMPR1B (141517234): bone morphogenetic protein receptor type-1B [K13578; EC 2.7.11.30]
* NTNG2 (141505226): netrin-G2 [K16359]
* NFATC2 (141504888): nuclear factor of activated T-cells, cytoplasmic 2 [K17332]
* NFATC3 (141499219): nuclear factor of activated T-cells, cytoplasmic 3 [K17333]
* NFATC4 (141521831): nuclear factor of activated T-cells, cytoplasmic 4 [K17334]
* ROCK2 (141502757): Rho-associated protein kinase 2 [K17388; EC 2.7.11.39]
* PRKCZ (141509284): atypical protein kinase C zeta type [K18952; EC 2.7.11.13]
* BOC (141507126): brother of CDO [K20020]
* RGMA (141521524): repulsive guidance molecule A [K23096]

Name of this pathway: Axon guidance - Macrotis lagotis (bilby)
KEGG pathway mlao04360
Class: Organismal Systems > Development and regeneration
